# Ncf2
Organism: Mus musculus (translated from human by orthology)
Identifier: O70145
Protein name: Neutrophil cytosol factor 2

Regulation collected from pathway and interaction resources:
1. Rac2 activates Ncf2 [BioGRID, Cui2007, HINT, HPRD, IntAct, Lit-BM-17, SPIKE, Wang; PMID 11090627, 11896062, 38355798, 7738010, 8036496, 9255350, 9624165, 9642115, 25416956, 25301945, 16189514]
2. Mapk1 (Mitogen-activated protein kinase 1) acts on Ncf2 [HPRD, PhosphoSite, iPTMnet; PMID 9931304]
3. Signalling regulators without a cited paper, each activates Ncf2: Pak1, Vcam1 [Wang]
4. Signalling regulators without a cited paper, each inhibits Ncf2: Plagl2 [Wang]
5. Hoxa10 (Homeobox protein Hox-A10) represses transcription of Ncf2 [ExTRI, NTNU.Curated; PMID 16210632, 17439948]
6. Irf8 (Interferon regulatory factor 8) induces transcription of Ncf2 [ARACNe-GTEx, ExTRI, SIGNOR, TRRUST, DoRothEA confidence A; PMID 10570299, 11483597]
7. Plagl2 induces transcription of Ncf2 [ExTRI, GEREDB, TRRUST, DoRothEA confidence D; PMID 17462995, 20025940]
8. Spi1 (Transcription factor PU.1) induces transcription of Ncf2 [ARACNe-GTEx, ENCODE-proximal, ExTRI, RegNetwork, TRED, TRRUST, DoRothEA confidence A; PMID 10570299, 20025940]
9. Irf1 (Interferon regulatory factor 1) induces transcription of Ncf2 [ExTRI, TRRUST, DoRothEA confidence D; PMID 10570299]
10. Med15 (Mediator of RNA polymerase II transcription subunit 15) induces transcription of Ncf2 [TRRUST; PMID 20025940]
11. Tp53 (Cellular tumor antigen p53) induces transcription of Ncf2 [ExTRI, NTNU.Curated; PMID 23187810]
12. Phosphorylation at Thr233 by Mapk1 [HPRD, PhosphoSite]
13. Binding partners, no direction known: Cdc42 [HINT, HPRD, IntAct, Lit-BM-17, SPIKE; PMID 11090627, 7738010, 9642115, 16189514]; Cyba [BioGRID, HPRD, SPIKE, Wang; PMID 11917128, 11248021, 11893732, 16189514]; Cybb [BioGRID, HINT, HPRD, SPIKE, Wang; PMID 15260500, 35577065, 38355798, 11248021, 11893732, 11917128, 16189514]; Golga2 [HINT, IntAct; PMID 25910212, 26871637, 25416956]; Kifap3 [HINT, HuRI, IntAct; PMID 25910212, 26871637, 21516116, 25416956, 31515488, 32296183]; Ncf1 [BioGRID, DIP, DOMINO, HINT, HPRD, HuRI, InnateDB, IntAct, Lit-BM-17, SPIKE, Wang; PMID 10486263, 8676437, 19129478, 11796733, 12169629, 16052631, 16297854, 16782902, 38355798, 7938008, 8550629, 11248021, 11893732, 9121467, 8760383, 15657040, 32296183]; Ncf4 [DIP, HINT, HPRD, InnateDB, IntAct, Lit-BM-17, MPPI, SPIKE, Wang; PMID 9490029, 10486263, 10672014, 11483497, 11796733, 11893732, 12813044, 12887891, 16297854, 16782902, 8760383, 9064349, 9083043, 17145710]; Pla2g4a [HINT, InnateDB; PMID 12913107, 18765662]; Prdx6 [HPRD, Lit-BM-17; PMID 12121978]; Rac2 [HINT, HPRD, Lit-BM-17, SPIKE; PMID 11090627, 8550629, 9624165, 9642115, 16189514]; S100a8 [HPRD, InnateDB; PMID 15642721]